A KEGG organism pathway
Organism: Ceratina calcarata (carpenter bee) (Eukaryotes > Animals > Insects > Hymenoptera)
The steps and any description are KEGG's general ones. This genome's genes are matched to them by orthology.

## Reactions
Ammonia => L-Glutamine. ATP + L-Glutamate + Ammonia <=> ADP + Orthophosphate + L-Glutamine (R00253, EC 6.3.1.2). Catalysed by glutamine synthetase: Gs2 (108631442).
L-Glutamine => Carbamoyl phosphate. 2 ATP + L-Glutamine + HCO3- + H2O <=> 2 ADP + Orthophosphate + L-Glutamate + Carbamoyl phosphate (R00575, EC 6.3.5.5). Catalysed by carbamoyl-phosphate synthase / aspartate carbamoyltransferase / dihydroorotase: rudimentary (108632047).
N-Acetylornithine => L-Ornithine. N-Acetylornithine + H2O <=> Acetate + L-Ornithine (R00669, EC 3.5.1.14). Catalysed by aminoacylase: 108622570.
L-Arginine => L-Ornithine + Urea. L-Arginine + H2O <=> L-Ornithine + Urea (R00551, EC 3.5.3.1). Catalysed by arginase: arg (108627235).
L-Glutamate <=> Ammonia. L-Glutamate + NAD+ + H2O <=> 2-Oxoglutarate + Ammonia + NADH + H+ (R00243, EC 1.4.1.3). Catalysed by glutamate dehydrogenase (NAD(P)+): Gdh (108627716).
L-Glutamate <=> Ammonia. L-Glutamate + NADP+ + H2O <=> 2-Oxoglutarate + Ammonia + NADPH + H+ (R00248, EC 1.4.1.3). Catalysed by glutamate dehydrogenase (NAD(P)+): Gdh.
L-Arginine <=> L-Citrulline. 2 L-Arginine + 4 Oxygen + 3 NADPH + 3 H+ <=> 2 Nitric oxide + 2 L-Citrulline + 3 NADP+ + 4 H2O (R00557, EC 1.14.13.39). Catalysed by nitric-oxide synthase, brain: Nos (108625325).
L-Glutamine => Ammonia. L-Glutamine + H2O <=> L-Glutamate + Ammonia (R00256, EC 3.5.1.2, 6.3.5.5). Catalysed by glutaminase: GLS (108625641); carbamoyl-phosphate synthase / aspartate carbamoyltransferase / dihydroorotase: rudimentary.
2-Oxoglutarate => L-Glutamate. L-Alanine + 2-Oxoglutarate <=> Pyruvate + L-Glutamate (R00258, EC 2.6.1.2). Catalysed by alanine transaminase: 108623256.
2-Oxoglutarate => L-Glutamate. L-Aspartate + 2-Oxoglutarate <=> Oxaloacetate + L-Glutamate (R00355, EC 2.6.1.1). Catalysed by aspartate aminotransferase, cytoplasmic: Got1 (108630606); aspartate aminotransferase, mitochondrial: Got2 (108625834).

Name of this pathway: Arginine biosynthesis - Ceratina calcarata (carpenter bee)
KEGG pathway ccal00220
Class: Metabolism > Amino acid metabolism
